D-tagatose 6-phosphate degradation in Streptococcus halitosis

Class: Carbohydrate metabolism. Proteins placed by automatic annotation (unreviewed entries).

Sub-pathway: D-glyceraldehyde 3-phosphate and glycerone phosphate from D-tagatose 6-phosphate
Step 1 of 2: tagatose-6-phosphate kinase (EC 2.7.1.144). Genes: pfkB (DB729_000330, A0A3R8LRU1), lacC (DB729_006060, A0A426FYS9)
  D-tagatofuranose 6-phosphate + ATP = D-tagatofuranose 1,6-bisphosphate + ADP + H(+) [RHEA:12420]
Step 2 of 2: tagatose-bisphosphate aldolase (EC 4.1.2.40). Genes: lacD (DB729_008270, A0A3R8LUD1), lacD (DB729_006055, A0A426FYS1)
  D-tagatofuranose 1,6-bisphosphate = D-glyceraldehyde 3-phosphate + dihydroxyacetone phosphate [RHEA:22948]
